Organism: Actinopolyspora alba. Proteins placed by automatic annotation (unreviewed entries).

Sub-pathway: AMP from ADP
Step 1 of 1: adenylate kinase (EC 2.7.4.3). Genes: adk (SAMN04487819_10553, A0A1I1W7S1)
  AMP + ATP = 2 ADP [RHEA:12973]

Pathway: AMP biosynthesis via salvage pathway (purine metabolism) in Actinopolyspora alba.
